Pathway: Lysosome - Prunus avium (sweet cherry)
KEGG pathway pavi04142
Organism: Prunus avium (sweet cherry) (Eukaryotes > Plants > Eudicots > Rose family)
Genes are placed on KEGG's reference pathway by orthology. The organism may not use every step.
Class: Cellular Processes > Transport and catabolism

Lysosomes are membrane-delimited organelles in animal cells serving as the cell's main digestive compartment to which all sorts of macromolecules are delivered for degradation. They contain more than 40 hydrolases in an acidic environment (pH of about 5). After synthesis in the ER, lysosomal enzymes are decorated with mannose-6-phosphate residues, which are recognized by mannose-6-phosphate receptors in the trans-Golgi network. They are packaged into clathrin-coated vesicles and are transported to late endosomes. Substances for digestion are acquired by the lysosomes via a series of processes including endocytosis, phagocytosis, and autophagy.

Genes:
110749734: clathrin heavy chain 1 isoform X1 [K04646]
110758677: clathrin heavy chain 1-like [K04646]
ALPHA-ADR (110755312): AP-2 complex subunit alpha-1-like isoform X1 [K11824]
110768016: AP-2 complex subunit mu [K11826]
110767419: AP-2 complex subunit sigma [K11827]
DELTA-ADR (110754131): AP-3 complex subunit delta [K12396]
PAT2 (110756633): LOW QUALITY PROTEIN: AP3-complex subunit beta-A [K12397]
ZIP4 (110766059): AP-3 complex subunit mu isoform X1 [K12398]
110774290: AP-3 complex subunit sigma isoform X1 [K12399]
BLOS1 (110753898): biogenesis of lysosome-related organelles complex 1 subunit 1 [K20185]
BLOS2 (110759097): biogenesis of lysosome-related organelles complex 1 subunit 2 [K16750]
110753177: AP-1 complex subunit gamma-2-like isoform X1 [K12391]
110762465: beta-adaptin-like protein [K12392]
110745890: AP-1 complex subunit mu-2-like [K12393]
110748762: AP-1 complex subunit mu-2-like [K12393]
110773584: AP-1 complex subunit mu-2 [K12393]
110753310: AP-1 complex subunit sigma-1 [K12394]
110769600: AP-1 complex subunit sigma-2-like [K12394]
110745785: AP-4 complex subunit epsilon [K12400]
110751961: AP-4 complex subunit mu [K12402]
110771534: AP-4 complex subunit mu-like isoform X1 [K12402]
110751086: AP-4 complex subunit sigma [K12403]
110767794: uncharacterized protein LOC110767794 [K19022]
110748205: AP-5 complex subunit mu-like [K19023]
110750468: AP-5 complex subunit mu [K19023]
110751218: AP-5 complex subunit zeta-1 [K19025]
110746953: protein DDB_G0268328-like [K19026]
110751695: uncharacterized protein LOC110751695 [K19026]
110766271: uncharacterized protein LOC110766271 [K19027]
MAG1 (110752111): vacuolar protein sorting-associated protein 29 [K18467]
110757967: vacuolar protein sorting-associated protein 35A-like [K18468]
110768199: vacuolar protein sorting-associated protein 35B-like isoform X1 [K18468]
110749642: vacuolar protein sorting-associated protein 26A [K18466]
RAB7A (110745363): ras-related protein Rab7-like isoform X1 [K07897; EC 3.6.5.2]
110745478: ras-related protein Rab7-like [K07897; EC 3.6.5.2]
110765316: ras-related protein Rab7 [K07897; EC 3.6.5.2]
110769510: ras-related protein Rab7 [K07897; EC 3.6.5.2]
110770244: ras-related protein Rab7 [K07897; EC 3.6.5.2]
110750002: V-type proton ATPase catalytic subunit [K02145; EC 7.1.2.2]
VAB2 (110753753): V-type proton ATPase subunit B2 [K02147]
DET3 (110764394): V-type proton ATPase subunit [K02148]
